# familial focal epilepsy with variable foci 3

Organism: Mus musculus
Source: Rat Genome Database disease ontology annotations
Evidence codes: ISO sequence orthology

A familial focal epilepsy with variable foci that has material basis in heterozygous mutation in the NPRL3 gene on chromosome 16p13.

Genes annotated directly (1):
- Nprl3 (nitrogen permease regulator-like 3): ISO from OMIM; ISO from ClinVar PMID:16199547

Identifier: DOID:0081423
Synonyms: FFEVF3; NPRL3-related condition
Parent terms: is a familial focal epilepsy with variable foci
